Organism: Solanum lycopersicum
Source: MapMan bin assignment (MapMan store resource 539)

Genes assigned to this bin (1):
- LOC108281121 (phospho-N-acetylmuramoyl-pentapeptide-transferase-like protein)

MapMan bin: Cell division > plastid division > plastidic peptidoglycan system > GlcNAc:UDP-N-acetylmuramic acid pentapeptide-PP-undecaprenol formation > enzyme MraY
Identifier: 13.5.5.3.1
Parent bin: Cell division > plastid division > plastidic peptidoglycan system > GlcNAc:UDP-N-acetylmuramic acid pentapeptide-PP-undecaprenol formation
